One subsystem of 9755 (GEMsforTrophicLevels), a genome-scale metabolic model of Physeter macrocephalus: 66 reactions and 47 genes.

1. Unspecific Monooxygenase, EC 1.14.14.1
   2 H+ + O2 + testosterone => 19-hydroxytestosterone + H2O  (cytosol)
   Genes: LOC102987821 or CYP2U1 or CYP1B1 or ENSPCTG00005006894 or CYP2S1 or LOC102982383 or LOC102982657 or CYP1A1 or CYP4B1 or LOC102984795 or ENSPCTG00005016621 or ENSPCTG00005019703 or LOC102993260 or CYP2J2

2. HMR_2030, EC 1.14.14.1
   19-hydroxytestosterone + 2 H+ + O2 => 19-oxo-testosterone + 2 H2O  (cytosol)
   Genes: LOC102987821 or CYP2U1 or CYP1B1 or ENSPCTG00005006894 or CYP2S1 or LOC102982383 or LOC102982657 or CYP1A1 or CYP4B1 or LOC102984795 or ENSPCTG00005016621 or ENSPCTG00005019703 or LOC102993260 or CYP2J2

3. HMR_2031, EC 1.14.14.1
   19-oxo-testosterone + NADPH + O2 => estradiol-17beta + formate + H2O + NADP+  (cytosol)
   Genes: LOC102987821 or CYP2U1 or CYP1B1 or ENSPCTG00005006894 or CYP2S1 or LOC102982383 or LOC102982657 or CYP1A1 or CYP4B1 or LOC102984795 or ENSPCTG00005016621 or ENSPCTG00005019703 or LOC102993260 or CYP2J2

4. HMR_2042, EC 1.14.14.1
   estradiol-17beta + H+ + NADPH + O2 => 2-hydroxyestradiol-17beta + H2O + NADP+  (cytosol)
   Genes: LOC102987821 or CYP2U1 or CYP1B1 or ENSPCTG00005006894 or CYP2S1 or LOC102982383 or LOC102982657 or CYP1A1 or CYP4B1 or LOC102984795 or ENSPCTG00005016621 or ENSPCTG00005019703 or LOC102993260 or CYP2J2
   Evidence: PMID 9380738

5. HMR_2044, EC 2.1.1.6
   2-hydroxy-3-methoxy-17beta-estradiol + H+ + SAH <=> 2-hydroxyestradiol-17beta + SAM  (cytosol)
   Genes: COMT or TOMT or LOC114483883
   Evidence: PMID 9380738, 11559542

6. HMR_2045, EC 2.1.1.6
   2-hydroxyestradiol-17beta + SAM <=> 2-methoxyestradiol-17beta + H+ + SAH  (cytosol)
   Genes: COMT or TOMT or LOC114483883
   Evidence: PMID 11559542

7. HMR_2099, EC 1.11.1.7, 1.11.1.8, 1.11.2.2
   17beta-estradiol-2,3-semiquinone + 2 H2O <=> 2-hydroxyestradiol-17beta + H+ + H2O2  (cytosol)
   Genes: ENSPCTG00005003571 or PRDX6 or MPO or LPO or EPX or TPO

8. HMR_2046, EC 1.14.13.67
   estradiol-17beta + H+ + NADPH + O2 => 4-hydroxy-17beta-estradiol + H2O + NADP+  (cytosol)
   Genes: ENSPCTG00005016621
   Evidence: PMID 1449532, 9380738

9. HMR_2048, EC 2.1.1.6
   4-hydroxy-17beta-estradiol + SAM <=> 4-methoxy-17beta-estradiol + H+ + SAH  (cytosol)
   Genes: COMT or TOMT or LOC114483883
   Evidence: PMID 9380738, 11559542

10. Peroxidase, EC 1.11.1.7, 1.11.1.8, 1.11.2.2
   17beta-estradiol-3,4-semiquinone + 2 H2O <=> 4-hydroxy-17beta-estradiol + H2O2  (cytosol)
   Genes: ENSPCTG00005003571 or PRDX6 or MPO or LPO or EPX or TPO

11. HMR_2032, EC 1.14.14.1
   4-androstene-3,17-dione + 2 H+ + O2 => 19-hydroxyandrostenedione + H2O  (cytosol)
   Genes: LOC102987821 or CYP2U1 or CYP1B1 or ENSPCTG00005006894 or CYP2S1 or LOC102982383 or LOC102982657 or CYP1A1 or CYP4B1 or LOC102984795 or ENSPCTG00005016621 or ENSPCTG00005019703 or LOC102993260 or CYP2J2

12. HMR_2033, EC 1.14.14.1
   19-hydroxyandrostenedione + 2 H+ + O2 => 19-oxoandrostenedione + 2 H2O  (cytosol)
   Genes: LOC102987821 or CYP2U1 or CYP1B1 or ENSPCTG00005006894 or CYP2S1 or LOC102982383 or LOC102982657 or CYP1A1 or CYP4B1 or LOC102984795 or ENSPCTG00005016621 or ENSPCTG00005019703 or LOC102993260 or CYP2J2

13. HMR_2034, EC 1.14.14.1
   19-oxoandrostenedione + NADPH + O2 => estrone + formate + H2O + NADP+  (cytosol)
   Genes: LOC102987821 or CYP2U1 or CYP1B1 or ENSPCTG00005006894 or CYP2S1 or LOC102982383 or LOC102982657 or CYP1A1 or CYP4B1 or LOC102984795 or ENSPCTG00005016621 or ENSPCTG00005019703 or LOC102993260 or CYP2J2

14. HMR_2036, EC 1.1.1.62
   estrone + H+ + NADPH => estradiol-17beta + NADP+  (cytosol)
   Genes: HSD17B1 or HSD17B8 or HSD17B12 or ENSPCTG00005017614 or ENSPCTG00005018865 or ENSPCTG00005018932 or LOC102988625
   Evidence: PMID 19027824

15. HMR_2037, EC 2.8.2.4
   estrone + PAPS => estrone 3-sulfate + H+ + PAP  (cytosol)
   Genes: SULT1E1 or LOC102978307

16. HMR_2038, EC 3.1.6.1, 3.1.6.2
   estrone 3-sulfate + H2O => estrone + H+ + sulfate  (cytosol)
   Genes: ARSL or STS

17. HMR_2049, EC 1.14.13.67
   estrone + H+ + NADPH + O2 => 4-hydroxyestrone + H2O + NADP+  (cytosol)
   Genes: ENSPCTG00005016621
   Evidence: PMID 9380738, 1449532

18. HMR_2052, EC 2.1.1.6
   4-hydroxyestrone + SAM <=> 4-methoxyestrone + H+ + SAH  (cytosol)
   Genes: COMT or TOMT or LOC114483883
   Evidence: PMID 9380738, 11559542

19. HMR_2076, EC 1.11.1.7, 1.11.1.8, 1.11.2.2
   4-hydroxyestrone + H+ + H2O2 <=> estrone-3,4-semiquinone + 2 H2O  (cytosol)
   Genes: ENSPCTG00005003571 or PRDX6 or MPO or LPO or EPX or TPO

20. HMR_2079
   estrone-3,4-semiquinone + O2 => estrone-3,4-quinone + H+ + O2-  (cytosol)
   Evidence: PMID 9380738

21. HMR_2083, EC 2.5.1.18
   4-hydroxyestrone-2-S-glutathione <=> estrone-3,4-quinone + GSH  (cytosol)
   Genes: GSTK1 or ENSPCTG00005000996 or HPGDS or MGST3 or GSTA4 or ENSPCTG00005005982 or MGST1 or GSTM3 or GSTM4 or ENSPCTG00005019160 or GSTO1 or LOC102977001 or GSTZ1
   Evidence: PMID 9380738, 12119004

22. HMR_2068, EC 2.5.1.18
   2-hydroxyestrone-1-S-glutathione <=> estrone-2,3-quinone + GSH  (cytosol)
   Genes: GSTK1 or ENSPCTG00005000996 or HPGDS or MGST3 or GSTA4 or ENSPCTG00005005982 or MGST1 or GSTM3 or GSTM4 or ENSPCTG00005019160 or GSTO1 or LOC102977001 or GSTZ1
   Evidence: PMID 9380738, 12119004

23. HMR_2072, EC 2.5.1.18
   2-hydroxyestrone-4-S-glutathione <=> estrone-2,3-quinone + GSH  (cytosol)
   Genes: GSTK1 or ENSPCTG00005000996 or HPGDS or MGST3 or GSTA4 or ENSPCTG00005005982 or MGST1 or GSTM3 or GSTM4 or ENSPCTG00005019160 or GSTO1 or LOC102977001 or GSTZ1
   Evidence: PMID 9380738

24. HMR_2095, EC 2.5.1.18
   17beta-estradiol-3,4-quinone + GSH <=> 4-hydroxy-17beta-estradiol-2-S-glutathione  (cytosol)
   Genes: GSTK1 or ENSPCTG00005000996 or HPGDS or MGST3 or GSTA4 or ENSPCTG00005005982 or MGST1 or GSTM3 or GSTM4 or ENSPCTG00005019160 or GSTO1 or LOC102977001 or GSTZ1
   Evidence: PMID 12119004, 9380738

25. HMR_2106, EC 2.5.1.18
   17beta-estradiol-2,3-quinone + GSH <=> 2-hydroxy-17beta-estradiol-4-S-glutathione  (cytosol)
   Genes: GSTK1 or ENSPCTG00005000996 or HPGDS or MGST3 or GSTA4 or ENSPCTG00005005982 or MGST1 or GSTM3 or GSTM4 or ENSPCTG00005019160 or GSTO1 or LOC102977001 or GSTZ1
   Evidence: PMID 9705753

26. HMR_2110, EC 2.5.1.18
   17beta-estradiol-2,3-quinone + GSH <=> 2-hydroxy-17beta-estradiol-1-S-glutathione  (cytosol)
   Genes: GSTK1 or ENSPCTG00005000996 or HPGDS or MGST3 or GSTA4 or ENSPCTG00005005982 or MGST1 or GSTM3 or GSTM4 or ENSPCTG00005019160 or GSTO1 or LOC102977001 or GSTZ1
   Evidence: PMID 9380738

27. HMR_2053, EC 1.14.14.1
   estrone + H+ + NADPH + O2 => 16alpha-hydroxyestrone + H2O + NADP+  (cytosol)
   Genes: LOC102987821 or CYP2U1 or CYP1B1 or ENSPCTG00005006894 or CYP2S1 or LOC102982383 or LOC102982657 or CYP1A1 or CYP4B1 or LOC102984795 or ENSPCTG00005016621 or ENSPCTG00005019703 or LOC102993260 or CYP2J2
   Evidence: PMID 12038704, 10337002

28. HMR_2055, EC 1.14.13.67
   estrone + H+ + NADPH + O2 => 2-hydroxyestrone + H2O + NADP+  (cytosol)
   Genes: ENSPCTG00005016621
   Evidence: PMID 9380738, 1449532

29. HMR_2058, EC 2.1.1.6
   2-hydroxyestrone + SAM <=> 2-methoxyestrone + H+ + SAH  (cytosol)
   Genes: COMT or TOMT or LOC114483883
   Evidence: PMID 11559542, 9380738

30. HMR_2060, EC 2.1.1.6
   2-hydroxy-3-methoxyestrone + H+ + SAH <=> 2-hydroxyestrone + SAM  (cytosol)
   Genes: COMT or TOMT or LOC114483883
   Evidence: PMID 9380738, 11559542

31. HMR_2061, EC 1.11.1.7, 1.11.1.8, 1.11.2.2
   2-hydroxyestrone + H+ + H2O2 <=> estrone-2,3-semiquinone + 2 H2O  (cytosol)
   Genes: ENSPCTG00005003571 or PRDX6 or MPO or LPO or EPX or TPO

32. HMR_2064
   estrone-2,3-semiquinone + O2 => estrone-2,3-quinone + H+ + O2-  (cytosol)
   Evidence: PMID 9380738

33. HMR_2043, EC 1.14.14.1
   estradiol-17beta + H+ + NADPH + O2 => 2-hydroxyestradiol-17beta + H2O + NADP+  (endoplasmic reticulum)
   Genes: LOC102987821 or CYP2U1 or CYP1B1 or ENSPCTG00005006894 or CYP2S1 or LOC102982383 or LOC102982657 or CYP1A1 or CYP4B1 or LOC102984795 or ENSPCTG00005016621 or ENSPCTG00005019703 or LOC102993260 or CYP2J2
   Evidence: PMID 9380738

34. HMR_2047, EC 1.14.13.67
   estradiol-17beta + H+ + NADPH + O2 => 4-hydroxy-17beta-estradiol + H2O + NADP+  (endoplasmic reticulum)
   Genes: ENSPCTG00005016621
   Evidence: PMID 1449532, 9380738

35. HMR_2050, EC 1.14.13.67
   estrone + H+ + NADPH + O2 => 4-hydroxyestrone + H2O + NADP+  (lysosome)
   Genes: ENSPCTG00005016621
   Evidence: PMID 9380738, 1449532

36. HMR_2077, EC 1.11.1.7, 1.11.1.8, 1.11.2.2
   4-hydroxyestrone + H+ + H2O2 <=> estrone-3,4-semiquinone + 2 H2O  (lysosome)
   Genes: ENSPCTG00005003571 or PRDX6 or MPO or LPO or EPX or TPO

37. HMR_2051, EC 1.14.13.67
   estrone + H+ + NADPH + O2 => 4-hydroxyestrone + H2O + NADP+  (endoplasmic reticulum)
   Genes: ENSPCTG00005016621
   Evidence: PMID 9380738, 1449532

38. HMR_2078, EC 1.11.1.7, 1.11.1.8, 1.11.2.2
   4-hydroxyestrone + H+ + H2O2 <=> estrone-3,4-semiquinone + 2 H2O  (endoplasmic reticulum)
   Genes: ENSPCTG00005003571 or PRDX6 or MPO or LPO or EPX or TPO

39. HMR_2054, EC 1.14.14.1
   estrone + H+ + NADPH + O2 => 16alpha-hydroxyestrone + H2O + NADP+  (endoplasmic reticulum)
   Genes: LOC102987821 or CYP2U1 or CYP1B1 or ENSPCTG00005006894 or CYP2S1 or LOC102982383 or LOC102982657 or CYP1A1 or CYP4B1 or LOC102984795 or ENSPCTG00005016621 or ENSPCTG00005019703 or LOC102993260 or CYP2J2
   Evidence: PMID 12038704, 10337002

40. HMR_2056, EC 1.14.13.67
   estrone + H+ + NADPH + O2 => 2-hydroxyestrone + H2O + NADP+  (lysosome)
   Genes: ENSPCTG00005016621
   Evidence: PMID 9380738, 1449532

41. HMR_2062, EC 1.11.1.7, 1.11.1.8, 1.11.2.2
   2-hydroxyestrone + H+ + H2O2 <=> estrone-2,3-semiquinone + 2 H2O  (lysosome)
   Genes: ENSPCTG00005003571 or PRDX6 or MPO or LPO or EPX or TPO

42. HMR_2057, EC 1.14.13.67
   estrone + H+ + NADPH + O2 => 2-hydroxyestrone + H2O + NADP+  (endoplasmic reticulum)
   Genes: ENSPCTG00005016621
   Evidence: PMID 9380738, 1449532

43. HMR_2059, EC 2.1.1.6
   2-hydroxyestrone + SAM <=> 2-methoxyestrone + H+ + SAH  (endoplasmic reticulum)
   Genes: COMT or TOMT or LOC114483883
   Evidence: PMID 11559542, 9380738

44. HMR_2063, EC 1.11.1.7, 1.11.1.8, 1.11.2.2
   2-hydroxyestrone + H+ + H2O2 <=> estrone-2,3-semiquinone + 2 H2O  (endoplasmic reticulum)
   Genes: ENSPCTG00005003571 or PRDX6 or MPO or LPO or EPX or TPO

45. HMR_2069, EC 2.5.1.18
   2-hydroxyestrone-1-S-glutathione <=> estrone-2,3-quinone + GSH  (mitochondria)
   Genes: GSTK1 or ENSPCTG00005000996 or HPGDS or MGST3 or GSTA4 or ENSPCTG00005005982 or MGST1 or GSTM3 or GSTM4 or ENSPCTG00005019160 or GSTO1 or LOC102977001 or GSTZ1
   Evidence: PMID 9380738, 12119004

46. HMR_2073, EC 2.5.1.18
   2-hydroxyestrone-4-S-glutathione <=> estrone-2,3-quinone + GSH  (mitochondria)
   Genes: GSTK1 or ENSPCTG00005000996 or HPGDS or MGST3 or GSTA4 or ENSPCTG00005005982 or MGST1 or GSTM3 or GSTM4 or ENSPCTG00005019160 or GSTO1 or LOC102977001 or GSTZ1
   Evidence: PMID 9380738

47. HMR_2084, EC 2.5.1.18
   4-hydroxyestrone-2-S-glutathione <=> estrone-3,4-quinone + GSH  (mitochondria)
   Genes: GSTK1 or ENSPCTG00005000996 or HPGDS or MGST3 or GSTA4 or ENSPCTG00005005982 or MGST1 or GSTM3 or GSTM4 or ENSPCTG00005019160 or GSTO1 or LOC102977001 or GSTZ1
   Evidence: PMID 9380738, 12119004

48. HMR_2096, EC 2.5.1.18
   17beta-estradiol-3,4-quinone + GSH <=> 4-hydroxy-17beta-estradiol-2-S-glutathione  (mitochondria)
   Genes: GSTK1 or ENSPCTG00005000996 or HPGDS or MGST3 or GSTA4 or ENSPCTG00005005982 or MGST1 or GSTM3 or GSTM4 or ENSPCTG00005019160 or GSTO1 or LOC102977001 or GSTZ1
   Evidence: PMID 12119004, 9380738

49. HMR_2107, EC 2.5.1.18
   17beta-estradiol-2,3-quinone + GSH <=> 2-hydroxy-17beta-estradiol-4-S-glutathione  (mitochondria)
   Genes: GSTK1 or ENSPCTG00005000996 or HPGDS or MGST3 or GSTA4 or ENSPCTG00005005982 or MGST1 or GSTM3 or GSTM4 or ENSPCTG00005019160 or GSTO1 or LOC102977001 or GSTZ1
   Evidence: PMID 9705753

50. HMR_2111, EC 2.5.1.18
   17beta-estradiol-2,3-quinone + GSH <=> 2-hydroxy-17beta-estradiol-1-S-glutathione  (mitochondria)
   Genes: GSTK1 or ENSPCTG00005000996 or HPGDS or MGST3 or GSTA4 or ENSPCTG00005005982 or MGST1 or GSTM3 or GSTM4 or ENSPCTG00005019160 or GSTO1 or LOC102977001 or GSTZ1
   Evidence: PMID 9380738

51. HMR_2070, EC 2.5.1.18
   2-hydroxyestrone-1-S-glutathione <=> estrone-2,3-quinone + GSH  (endoplasmic reticulum)
   Genes: GSTK1 or ENSPCTG00005000996 or HPGDS or MGST3 or GSTA4 or ENSPCTG00005005982 or MGST1 or GSTM3 or GSTM4 or ENSPCTG00005019160 or GSTO1 or LOC102977001 or GSTZ1
   Evidence: PMID 9380738, 12119004

52. HMR_2074, EC 2.5.1.18
   2-hydroxyestrone-4-S-glutathione <=> estrone-2,3-quinone + GSH  (endoplasmic reticulum)
   Genes: GSTK1 or ENSPCTG00005000996 or HPGDS or MGST3 or GSTA4 or ENSPCTG00005005982 or MGST1 or GSTM3 or GSTM4 or ENSPCTG00005019160 or GSTO1 or LOC102977001 or GSTZ1
   Evidence: PMID 9380738

53. HMR_2085, EC 2.5.1.18
   4-hydroxyestrone-2-S-glutathione <=> estrone-3,4-quinone + GSH  (endoplasmic reticulum)
   Genes: GSTK1 or ENSPCTG00005000996 or HPGDS or MGST3 or GSTA4 or ENSPCTG00005005982 or MGST1 or GSTM3 or GSTM4 or ENSPCTG00005019160 or GSTO1 or LOC102977001 or GSTZ1
   Evidence: PMID 9380738, 12119004

54. HMR_2097, EC 2.5.1.18
   17beta-estradiol-3,4-quinone + GSH <=> 4-hydroxy-17beta-estradiol-2-S-glutathione  (endoplasmic reticulum)
   Genes: GSTK1 or ENSPCTG00005000996 or HPGDS or MGST3 or GSTA4 or ENSPCTG00005005982 or MGST1 or GSTM3 or GSTM4 or ENSPCTG00005019160 or GSTO1 or LOC102977001 or GSTZ1
   Evidence: PMID 12119004, 9380738

55. HMR_2108, EC 2.5.1.18
   17beta-estradiol-2,3-quinone + GSH <=> 2-hydroxy-17beta-estradiol-4-S-glutathione  (endoplasmic reticulum)
   Genes: GSTK1 or ENSPCTG00005000996 or HPGDS or MGST3 or GSTA4 or ENSPCTG00005005982 or MGST1 or GSTM3 or GSTM4 or ENSPCTG00005019160 or GSTO1 or LOC102977001 or GSTZ1
   Evidence: PMID 9705753

56. HMR_2112, EC 2.5.1.18
   17beta-estradiol-2,3-quinone + GSH <=> 2-hydroxy-17beta-estradiol-1-S-glutathione  (endoplasmic reticulum)
   Genes: GSTK1 or ENSPCTG00005000996 or HPGDS or MGST3 or GSTA4 or ENSPCTG00005005982 or MGST1 or GSTM3 or GSTM4 or ENSPCTG00005019160 or GSTO1 or LOC102977001 or GSTZ1
   Evidence: PMID 9380738

57. HMR_2071, EC 2.5.1.18
   2-hydroxyestrone-1-S-glutathione <=> estrone-2,3-quinone + GSH  (peroxisome)
   Genes: GSTK1 or ENSPCTG00005000996 or HPGDS or MGST3 or GSTA4 or ENSPCTG00005005982 or MGST1 or GSTM3 or GSTM4 or ENSPCTG00005019160 or GSTO1 or LOC102977001 or GSTZ1
   Evidence: PMID 9380738, 12119004

58. HMR_2075, EC 2.5.1.18
   2-hydroxyestrone-4-S-glutathione <=> estrone-2,3-quinone + GSH  (peroxisome)
   Genes: GSTK1 or ENSPCTG00005000996 or HPGDS or MGST3 or GSTA4 or ENSPCTG00005005982 or MGST1 or GSTM3 or GSTM4 or ENSPCTG00005019160 or GSTO1 or LOC102977001 or GSTZ1
   Evidence: PMID 9380738

59. HMR_2086, EC 2.5.1.18
   4-hydroxyestrone-2-S-glutathione <=> estrone-3,4-quinone + GSH  (peroxisome)
   Genes: GSTK1 or ENSPCTG00005000996 or HPGDS or MGST3 or GSTA4 or ENSPCTG00005005982 or MGST1 or GSTM3 or GSTM4 or ENSPCTG00005019160 or GSTO1 or LOC102977001 or GSTZ1
   Evidence: PMID 9380738, 12119004

60. HMR_2098, EC 2.5.1.18
   17beta-estradiol-3,4-quinone + GSH <=> 4-hydroxy-17beta-estradiol-2-S-glutathione  (peroxisome)
   Genes: GSTK1 or ENSPCTG00005000996 or HPGDS or MGST3 or GSTA4 or ENSPCTG00005005982 or MGST1 or GSTM3 or GSTM4 or ENSPCTG00005019160 or GSTO1 or LOC102977001 or GSTZ1
   Evidence: PMID 12119004, 9380738

61. HMR_2109, EC 2.5.1.18
   17beta-estradiol-2,3-quinone + GSH <=> 2-hydroxy-17beta-estradiol-4-S-glutathione  (peroxisome)
   Genes: GSTK1 or ENSPCTG00005000996 or HPGDS or MGST3 or GSTA4 or ENSPCTG00005005982 or MGST1 or GSTM3 or GSTM4 or ENSPCTG00005019160 or GSTO1 or LOC102977001 or GSTZ1
   Evidence: PMID 9705753

62. HMR_2113, EC 2.5.1.18
   17beta-estradiol-2,3-quinone + GSH <=> 2-hydroxy-17beta-estradiol-1-S-glutathione  (peroxisome)
   Genes: GSTK1 or ENSPCTG00005000996 or HPGDS or MGST3 or GSTA4 or ENSPCTG00005005982 or MGST1 or GSTM3 or GSTM4 or ENSPCTG00005019160 or GSTO1 or LOC102977001 or GSTZ1
   Evidence: PMID 9380738

63. Peroxidase, EC 1.11.1.7, 1.11.1.8, 1.11.2.2
   17beta-estradiol-3,4-semiquinone + 2 H2O <=> 4-hydroxy-17beta-estradiol + H2O2  (lysosome)
   Genes: ENSPCTG00005003571 or PRDX6 or MPO or LPO or EPX or TPO

64. HMR_2091
   17beta-estradiol-3,4-semiquinone + O2 => 17beta-estradiol-3,4-quinone + O2-  (cytosol)
   Evidence: PMID 9380738

65. HMR_2100, EC 1.11.1.7, 1.11.1.8, 1.11.2.2
   17beta-estradiol-2,3-semiquinone + 2 H2O <=> 2-hydroxyestradiol-17beta + H+ + H2O2  (lysosome)
   Genes: ENSPCTG00005003571 or PRDX6 or MPO or LPO or EPX or TPO

66. HMR_2102
   17beta-estradiol-2,3-semiquinone + O2 => 17beta-estradiol-2,3-quinone + H+ + O2-  (cytosol)
   Evidence: PMID 9380738

Subsystem: Estrogen metabolism